D-Amino acid metabolism - Providencia rettgeri
KEGG pathway prg00470
Organism: Providencia rettgeri (Prokaryotes > Bacteria > Enterobacteria > Providencia)
Genes are placed on KEGG's reference pathway by orthology. The organism may not use every step.
Class: Metabolism > Metabolism of other amino acids

Hydroxyproline degradation, trans-4-hydroxy-L-proline => 2-oxoglutarate (module M00948, partly present):
1) Hydroxyproline <=> cis-4-Hydroxy-D-proline (R03296, EC 5.1.1.8). Catalysed by 4-hydroxyproline epimerase: RB151_020620.
2) cis-4-Hydroxy-D-proline => 1-Pyrroline-4-hydroxy-2-carboxylate. cis-4-Hydroxy-D-proline + Acceptor <=> 1-Pyrroline-4-hydroxy-2-carboxylate + Reduced acceptor (R11428, EC 1.5.99.-). Catalysed by D-hydroxyproline dehydrogenase: dadA_1 (RB151_020630).
3) 1-Pyrroline-4-hydroxy-2-carboxylate => 2,5-Dioxopentanoate. Reaction R02280. No gene is listed for this step.
4) 2,5-Dioxopentanoate => 2-Oxoglutarate. Reaction R00264. No gene is listed for this step.

Further reactions:
D-Ornithine <=> 5-Amino-2-oxopentanoic acid. D-Ornithine + 2-Oxo acid <=> 5-Amino-2-oxopentanoic acid + D-Amino acid (R02459, EC 2.6.1.21). Catalysed by D-alanine transaminase: dat (RB151_026190).
D-Arginine <=> 5-Guanidino-2-oxopentanoate. D-Arginine + 2-Oxo acid <=> 5-Guanidino-2-oxopentanoate + D-Amino acid (R02924, EC 2.6.1.21). Catalysed by D-alanine transaminase: dat.
L-Arginine <=> D-Arginine (R00567, EC 5.1.1.10). Catalysed by amino-acid racemase: RB151_019980; amino-acid racemase: alr_2 (RB151_024240).
L-Alanine <=> D-Alanine (R00401, EC 5.1.1.1). Catalysed by alanine racemase: alr_1 (RB151_005400), dadX (RB151_023870).
D-Alanine <=> Pyruvate. D-Alanine + 2-Oxoglutarate <=> Pyruvate + D-Glutamate (R01148, EC 2.6.1.21). Catalysed by D-alanine transaminase: dat.
D-Alanine => D-Alanyl-D-alanine. ATP + 2 D-Alanine <=> ADP + Orthophosphate + D-Alanyl-D-alanine (R01150, EC 6.3.2.4). Catalysed by D-alanine-D-alanine ligase: ddlA (RB151_022050), ddl (RB151_030430).
D-Alanine <=> Pyruvate. D-Amino acid + Pyruvate <=> 2-Oxo acid + D-Alanine (R01344, EC 2.6.1.21). Catalysed by D-alanine transaminase: dat.
L-Aspartate <=> D-Aspartate (R00491, EC 5.1.1.13). Catalysed by aspartate racemase: RB151_008750, RB151_018560.
L-Glutamine <=> D-Glutamine (R00579, EC 5.1.1.10). Catalysed by amino-acid racemase: RB151_019980; amino-acid racemase: alr_2.
D-Glutamine => D-Glutamate. D-Glutamine + H2O <=> D-Glutamate + Ammonia (R01579, EC 3.5.1.2). Catalysed by glutaminase: glsA2 (RB151_009490), glsA1 (RB151_011680).
D-Glutamate => UDP-N-acetylmuramoyl-L-alanyl-D-glutamate. ATP + UDP-N-acetylmuramoyl-L-alanine + D-Glutamate <=> ADP + Orthophosphate + UDP-N-acetylmuramoyl-L-alanyl-D-glutamate (R02783, EC 6.3.2.9). Catalysed by UDP-N-acetylmuramoylalanine--D-glutamate ligase: murD (RB151_030470).
L-Glutamate <=> D-Glutamate (R00260, EC 5.1.1.3). Catalysed by glutamate racemase: murI (RB151_043010).
L-Serine <=> D-Serine (R00589, EC 5.1.1.10). Catalysed by amino-acid racemase: RB151_019980; amino-acid racemase: alr_2.
D-Serine <=> Pyruvate. D-Serine <=> Pyruvate + Ammonia (R00221, EC 4.3.1.18). Catalysed by D-serine dehydratase: dsdA (RB151_039390).
L-Ornithine <=> D-Ornithine (R00672, EC 5.1.1.10). Catalysed by amino-acid racemase: RB151_019980; amino-acid racemase: alr_2.
D-Phenylalanine => Phenylpyruvate. D-Phenylalanine + H2O + Quinone <=> Phenylpyruvate + Ammonia + Hydroquinone (R01374, EC 1.4.5.1). Catalysed by D-amino-acid dehydrogenase: dadA_2 (RB151_023880), dadA_3 (RB151_034720).
D-Phenylalanine <=> Phenylpyruvate. D-Phenylalanine + 2-Oxoglutarate <=> Phenylpyruvate + D-Glutamate (R01582, EC 2.6.1.21). Catalysed by D-alanine transaminase: dat.
L-Cysteine <=> D-Cysteine (R00903, EC 5.1.1.10). Catalysed by amino-acid racemase: RB151_019980; amino-acid racemase: alr_2.
D-Cysteine => Pyruvate. D-Cysteine + H2O <=> Hydrogen sulfide + Ammonia + Pyruvate (R01874, EC 4.4.1.15). Catalysed by D-cysteine desulfhydrase: dcyD_1 (RB151_022170), dcyD_2 (RB151_031450).
LL-2,6-Diaminoheptanedioate <=> meso-2,6-Diaminoheptanedioate (R02735, EC 5.1.1.7). Catalysed by diaminopimelate epimerase: dapF (RB151_041940).
meso-2,6-Diaminoheptanedioate => L-Lysine. meso-2,6-Diaminoheptanedioate <=> L-Lysine + CO2 (R00451, EC 4.1.1.20). Catalysed by diaminopimelate decarboxylase: lysA (RB151_009700).
L-Lysine <=> D-Lysine (R00460, EC 5.1.1.10). Catalysed by amino-acid racemase: RB151_019980; amino-acid racemase: alr_2.
D-Lysine => 6-Amino-2-oxohexanoate. D-Lysine + 2-Oxo acid <=> 6-Amino-2-oxohexanoate + D-Amino acid (R02851, EC 2.6.1.21). Catalysed by D-alanine transaminase: dat.
